One subsystem of EMBL GEMs Bathymodiolus platifrons methanotrophic gill symbiont HPD1508 B01 01, a genome-scale metabolic model of Bathymodiolus platifrons methanotrophic gill symbiont HPD1508 B01 01: 5 reactions and 5 genes.
The model file names no subsystems; reactions are grouped by the subsystem or pathway that their identifiers have in BiGG, VMH, KEGG or MetaCyc, so a group may be only a fragment of its pathway.

- Acetate + ATP <=> Acetyl phosphate + ADP in the cytosol. Acetate kinase (EC 2.7.2.15), encoded by WP_087870394.1.
- Acetyl-CoA + Phosphate <=> Acetyl phosphate + CoA in the cytosol. Phosphotransacetylase (EC 2.3.1.8), encoded by WP_087870823.1.
- Acetate + ATP + CoA => Acetyl-CoA + AMP + Diphosphate in the cytosol. Acetyl-CoA synthetase (EC 6.2.1.1), encoded by WP_087869291.1.
- D-Lactate + NAD+ <=> H+ + NADH + Pyruvate in the cytosol. D-lactate dehydrogenase (EC 1.1.1.28), no gene assigned.
- H+ + Oxaloacetate => CO2 + Pyruvate in the cytosol. Oxaloacetate decarboxylase (EC 4.1.1.3), encoded by WP_087870514.1 or WP_087870693.1.

Subsystem: Pyruvate metabolism